Regulon: Do005394.1 targets (part 2 of 2)
Species: Dichanthelium oligosanthes
Database: PlantRegMap
Method: promoter scan with the factor's binding motif, no further support

Genes with the motif in their promoter, continued:
Do008644.1 Do011336.1 Do022572.1 Do016628.1 Do026710.1 Do016252.1 Do015819.1 Do023479.1 Do003370.1 Do029483.1 Do023868.1 Do028152.1 Do024605.1 Do018156.1 Do005601.1 Do014691.1 Do013273.1 Do013451.1 Do013920.1 Do008886.1 Do006558.1 Do009030.1 Do019301.1 Do016398.1 Do011053.1
Do029113.1 Do009488.1 Do013623.1 Do000561.1 Do003869.1 Do000281.1 Do021613.1 Do001879.1 Do012141.1 Do027294.1 Do016838.1 Do005448.1 Do007102.1 Do028124.1 Do025909.1 Do020145.1 Do008047.1 Do008300.1 Do021287.1 Do003816.1 Do005694.1 Do023698.1 Do009659.1 Do027841.1 Do008629.1
Do007993.1 Do023037.1 Do025982.1 Do029441.1 Do021289.1 Do004068.1 Do017254.1 Do001537.1 Do007908.1 Do003216.1 Do027286.1 Do012339.1 Do002343.1 Do029315.1 Do010622.1 Do004519.1 Do018753.1 Do021981.1 Do027167.1 Do021093.1 Do016624.1 Do022194.1 Do029485.1 Do019807.1 Do010200.1
Do018668.1 Do010011.1 Do027954.1 Do012553.1 Do013665.1 Do016812.1 Do011860.1 Do008632.1 Do003992.1 Do006132.1 Do018875.1 Do008828.1 Do011856.1 Do025471.1 Do010325.1 Do027163.1 Do027700.1 Do013959.1 Do026081.1 Do026924.1 Do014433.1 Do021953.1 Do024287.1 Do015622.1 Do025358.1
Do024008.1 Do023786.1 Do021768.1 Do020089.1 Do009769.1 Do001374.1 Do023282.1 Do023994.1 Do019712.1 Do022339.1 Do003413.1 Do017576.1 Do011233.1 Do022892.1 Do014917.1 Do013468.1 Do016760.1 Do010010.1 Do028005.1 Do017892.1 Do002945.1 Do024503.1 Do007236.1 Do029416.1 Do026444.1
Do006048.1 Do013742.1 Do026847.1 Do019473.1 Do010531.1 Do005970.1 Do016551.1 Do024861.1 Do008394.1 Do002467.1 Do010483.1 Do009673.1 Do026866.1 Do000862.1 Do029868.1 Do014130.1 Do019071.1 Do029259.1 Do010784.1 Do011968.1 Do001751.1 Do024191.1 Do027143.1 Do015662.1 Do021458.1
Do005842.1 Do012854.1 Do025274.1 Do019828.1 Do025707.1 Do018075.1 Do024015.1 Do005828.1 Do007069.1 Do011644.1 Do004949.1 Do022384.1 Do002678.1 Do024418.1 Do008442.1 Do007385.1 Do005264.1 Do021409.1 Do014341.1 Do021338.1 Do012494.1 Do014609.1 Do019459.1 Do009192.1 Do018154.1
Do010752.1 Do006986.1 Do019696.1 Do021788.1 Do007891.1 Do029976.1 Do005937.1 Do008511.1 Do018064.1 Do024750.1 Do025420.1 Do023839.1 Do012231.1 Do002056.1 Do007366.1 Do028200.1 Do021783.1 Do009993.1 Do003723.1 Do025078.1 Do001353.1 Do020703.1 Do029789.1 Do014538.1 Do011909.1
Do003618.1 Do002012.1 Do014984.1 Do013669.1 Do003117.1 Do020496.1 Do005709.1 Do006662.1 Do002620.1 Do015429.1 Do008862.1 Do025729.1 Do027044.1 Do024885.1 Do018293.1 Do006448.1 Do018085.1 Do015930.1 Do001220.1 Do007606.1 Do009253.1 Do003577.1 Do021972.1 Do000285.1 Do013370.1
Do006099.1 Do005166.1 Do005145.1 Do009516.1 Do022592.1 Do012756.1 Do008962.1 Do003116.1 Do003274.1 Do011803.1 Do026185.1 Do005545.1 Do023149.1 Do000210.1 Do022434.1 Do021274.1 Do025711.1 Do000474.1 Do028278.1 Do015998.1 Do018406.1 Do007897.1 Do005657.1 Do020417.1 Do006193.1
Do000710.1 Do016015.1 Do027229.1 Do017683.1 Do030069.1 Do012308.1 Do010220.1 Do017955.1 Do009958.1 Do015853.1 Do029767.1 Do011937.1 Do006305.1 Do024621.1 Do000260.1 Do019136.1 Do000746.1 Do006449.1 Do011111.1 Do021481.1 Do018310.1 Do019816.1 Do014470.1 Do009608.1 Do025915.1
Do014285.1 Do019604.1 Do020840.1 Do015278.1 Do016470.1 Do025025.1 Do019652.1 Do015968.1 Do001090.1 Do012532.1 Do028422.1 Do016242.1 Do015238.1 Do005594.1 Do006177.1 Do004046.1 Do006557.1 Do021234.1 Do027761.1 Do021869.1 Do027090.1 Do004504.1 Do001853.1 Do029681.1 Do003919.1
Do008819.1 Do016202.1 Do012108.1 Do011234.1 Do025165.1 Do005852.1 Do006274.1 Do014429.1 Do009851.1 Do016085.1 Do026333.1 Do027179.1 Do003206.1 Do019239.1 Do026001.1 Do029628.1 Do023294.1 Do028828.1 Do006804.1 Do010847.1 Do026433.1 Do015430.1 Do012248.1 Do013969.1 Do024793.1
Do020689.1 Do013302.1 Do008727.1 Do024450.1 Do007046.1 Do006918.1 Do002369.1 Do002730.1 Do021449.1 Do011153.1 Do018430.1 Do009478.1 Do013838.1 Do010201.1 Do027591.1 Do013774.1 Do004314.1 Do019839.1 Do006422.1 Do019417.1 Do009515.1 Do020121.1 Do006215.1 Do018745.1 Do017681.1
Do028488.1 Do009986.1 Do006467.1 Do000326.1 Do008897.1 Do007135.1 Do022648.1 Do014339.1 Do028354.1 Do005212.1 Do004255.1 Do012864.1 Do010575.1 Do014021.1 Do009474.1 Do007995.1 Do018097.1 Do019921.1 Do021633.1 Do020020.1 Do012632.1 Do024272.1 Do021700.1 Do022542.1 Do007756.1
Do021224.1 Do012359.1 Do001013.1 Do007641.1 Do004427.1 Do006556.1 Do013590.1 Do007191.1 Do024388.1 Do017674.1 Do028030.1 Do027410.1 Do022973.1 Do019830.1 Do017359.1 Do006391.1 Do005790.1 Do016973.1 Do019556.1 Do001255.1 Do009721.1 Do006982.1 Do004120.1 Do001978.1 Do016332.1
Do024894.1 Do019960.1 Do015705.1 Do008568.1 Do023399.1 Do001193.1 Do007180.1 Do004912.1 Do006576.1 Do015460.1 Do011918.1 Do001047.1 Do023165.1 Do016441.1 Do026204.1 Do020371.1 Do007422.1 Do021630.1 Do007355.1 Do022562.1 Do003963.1 Do013143.1 Do023927.1 Do004636.1 Do010261.1
Do018271.1 Do014122.1 Do025579.1 Do017923.1 Do012737.1 Do014780.1 Do008253.1 Do023921.1 Do028842.1 Do020988.1 Do006904.1 Do013695.1 Do014490.1 Do025313.1 Do010292.1 Do006355.1 Do010724.1 Do023646.1 Do013174.1 Do009482.1 Do001423.1 Do026593.1 Do011615.1 Do027692.1 Do004449.1
Do011061.1 Do016116.1 Do029166.1 Do003747.1 Do009934.1 Do017506.1 Do003775.1 Do030079.1 Do007056.1 Do020832.1 Do009613.1 Do014738.1 Do024975.1 Do029125.1 Do028181.1 Do022497.1 Do003322.1 Do024286.1 Do016658.1 Do025116.1 Do020377.1 Do023137.1 Do020541.1 Do004926.1 Do016434.1
Do020680.1 Do016349.1 Do012065.1 Do007263.1 Do007260.1 Do009434.1 Do008958.1 Do023451.1 Do008324.1 Do009299.1 Do003510.1 Do009182.1 Do023968.1 Do026509.1 Do005523.1 Do021172.1 Do016619.1 Do012422.1 Do024048.1 Do001888.1 Do022658.1 Do019339.1 Do008412.1 Do017585.1 Do026023.1
Do027898.1 Do029375.1 Do023930.1 Do013360.1 Do028624.1 Do012720.1 Do012398.1 Do006310.1 Do012697.1 Do028074.1 Do021071.1 Do023245.1 Do012057.1 Do023920.1 Do029956.1 Do027843.1 Do022076.1 Do023863.1 Do017233.1 Do025753.1 Do005102.1 Do010264.1 Do004702.1 Do018210.1 Do012322.1
Do028417.1 Do014684.1 Do029246.1 Do022456.1 Do004419.1 Do027500.1 Do001190.1 Do002511.1 Do026876.1 Do020455.1 Do003040.1 Do003941.1 Do017539.1 Do014326.1 Do004873.1 Do015457.1 Do018327.1 Do007270.1 Do006792.1 Do003638.1 Do003355.1 Do026484.1 Do000939.1 Do007729.1 Do002294.1
Do007322.1 Do020995.1 Do003138.1 Do003588.1 Do022661.1 Do002228.1 Do018426.1 Do009841.1 Do012689.1 Do012643.1 Do026084.1 Do008243.1 Do003995.1 Do006939.1 Do013015.1 Do025086.1 Do017340.1 Do009077.1 Do028909.1 Do003471.1 Do028187.1 Do013277.1 Do015816.1 Do023464.1 Do002868.1
Do011015.1 Do025646.1 Do001029.1 Do001404.1 Do028275.1 Do012751.1 Do010840.1 Do006116.1 Do021179.1 Do028653.1 Do010473.1 Do028249.1 Do004331.1 Do030063.1 Do000011.1 Do006144.1 Do010159.1 Do024405.1 Do002886.1 Do014614.1 Do026042.1 Do011990.1 Do025774.1 Do007106.1 Do027938.1
Do023177.1 Do020586.1 Do010776.1 Do013643.1 Do001160.1 Do018842.1 Do006057.1 Do021358.1 Do013951.1 Do002959.1 Do009940.1 Do012605.1 Do009211.1 Do016473.1 Do013558.1 Do012765.1 Do002781.1 Do028559.1 Do000443.1 Do011535.1 Do026205.1 Do021347.1 Do029011.1 Do018246.1 Do009025.1
Do029323.1 Do004243.1 Do009929.1 Do017994.1 Do001024.1 Do015142.1 Do000151.1 Do016970.1 Do010204.1 Do004108.1 Do023907.1 Do007490.1 Do017687.1 Do016156.1 Do026181.1 Do009112.1 Do007155.1 Do003074.1 Do018987.1 Do018553.1 Do023360.1 Do007419.1 Do002546.1 Do013837.1 Do023319.1
Do028826.1 Do011067.1 Do015943.1 Do010738.1 Do023265.1 Do024928.1 Do020658.1 Do014704.1 Do019532.1 Do026877.1 Do022162.1 Do000384.1 Do022781.1 Do000404.1 Do008500.1 Do026863.1 Do002825.1 Do015179.1 Do016499.1 Do016262.1 Do017826.1 Do025828.1 Do007395.1 Do025349.1 Do010545.1
Do019740.1 Do003631.1 Do011536.1 Do008960.1 Do023134.1 Do022575.1 Do013492.1 Do015815.1 Do000036.1 Do002873.1 Do025538.1 Do011577.1 Do018107.1 Do006608.1 Do022770.1 Do021123.1 Do014372.1 Do024942.1 Do002137.1 Do005430.1 Do014957.1 Do011931.1 Do008613.1 Do018523.1 Do021847.1
Do026522.1 Do025070.1 Do011132.1 Do026768.1 Do022321.1 Do002191.1 Do016597.1 Do008450.1 Do001396.1 Do003202.1 Do002268.1 Do005883.1 Do026656.1 Do010639.1 Do024141.1 Do015656.1 Do003605.1 Do021652.1 Do007982.1 Do010313.1 Do007750.1 Do007332.1 Do004791.1 Do026771.1 Do029243.1
Do020593.1 Do021090.1 Do007703.1 Do018493.1 Do016977.1 Do019901.1 Do001412.1 Do002391.1 Do015560.1 Do019099.1 Do022299.1 Do002596.1 Do007765.1 Do019561.1 Do008925.1 Do011771.1 Do029190.1 Do004070.1 Do021814.1 Do024585.1 Do022729.1 Do018600.1 Do002776.1 Do005886.1 Do025150.1
Do018545.1 Do014000.1 Do002182.1 Do028809.1 Do007629.1 Do026398.1 Do007737.1 Do006468.1 Do011412.1 Do024241.1 Do024457.1 Do028760.1 Do006326.1 Do011307.1 Do004061.1 Do012707.1 Do000086.1 Do002994.1 Do002479.1 Do007591.1 Do018856.1 Do014050.1 Do006001.1 Do021864.1 Do028755.1
Do014422.1 Do005882.1 Do001292.1 Do025266.1 Do004127.1 Do001925.1 Do008800.1 Do019376.1 Do029601.1 Do029909.1 Do008844.1 Do019468.1 Do011033.1 Do009972.1 Do008307.1 Do001020.1 Do009586.1 Do015414.1 Do018637.1 Do016931.1 Do006749.1 Do007628.1 Do007777.1 Do006848.1 Do030124.1
Do008277.1 Do000290.1 Do014481.1 Do015045.1 Do021559.1 Do021230.1 Do022787.1 Do008893.1 Do007042.1 Do001904.1 Do012456.1 Do000827.1 Do004537.1 Do012836.1 Do011385.1 Do021203.1 Do002660.1 Do028764.1 Do012041.1 Do014921.1 Do011466.1 Do024514.1 Do012138.1 Do016883.1 Do010652.1
Do010462.1 Do012412.1 Do021346.1 Do018315.1 Do022137.1 Do001688.1 Do016093.1 Do017819.1 Do003917.1 Do002484.1 Do019049.1 Do006758.1 Do026458.1 Do020841.1 Do002804.1 Do004530.1 Do000963.1 Do012642.1 Do021384.1 Do006586.1 Do012741.1 Do017867.1 Do029524.1 Do004963.1 Do024877.1
Do009991.1 Do008945.1 Do009399.1 Do005780.1 Do009400.1 Do025738.1 Do005848.1 Do008042.1 Do002472.1 Do013888.1 Do025994.1 Do017055.1 Do020932.1 Do003441.1 Do021202.1 Do015876.1 Do025610.1 Do025658.1 Do015671.1 Do026610.1 Do021646.1 Do010765.1 Do009290.1 Do007732.1 Do003861.1
Do015872.1 Do004337.1 Do025301.1 Do001411.1 Do003048.1 Do015866.1 Do025910.1 Do022723.1 Do013231.1 Do014483.1 Do023708.1 Do013730.1 Do017541.1 Do015773.1 Do003925.1 Do006826.1 Do019290.1 Do018868.1 Do004351.1 Do017446.1 Do013550.1 Do021066.1 Do018168.1 Do027161.1 Do025390.1
Do006895.1 Do027306.1 Do010551.1 Do026106.1 Do004359.1 Do009126.1 Do009567.1 Do014943.1 Do001401.1 Do014500.1 Do029494.1 Do005285.1 Do025944.1 Do000055.1 Do006642.1 Do022170.1 Do004256.1 Do017073.1 Do021838.1 Do012906.1 Do001323.1 Do018207.1 Do011333.1 Do021653.1 Do017556.1
Do017899.1 Do005419.1 Do023202.1 Do002110.1 Do016955.1 Do004979.1 Do012290.1 Do026336.1 Do025826.1 Do001409.1 Do026376.1 Do022909.1 Do004191.1 Do015718.1 Do011009.1 Do004575.1 Do029596.1 Do000916.1 Do001102.1 Do025277.1 Do022627.1 Do006188.1 Do012937.1 Do007287.1 Do008707.1
Do003231.1 Do012786.1 Do014811.1 Do006878.1 Do008853.1 Do000081.1 Do026694.1 Do025783.1 Do008023.1 Do016609.1 Do000175.1 Do000201.1 Do018923.1 Do018111.1 Do025440.1 Do018488.1 Do008951.1 Do008948.1 Do021708.1 Do018470.1 Do022146.1 Do014847.1 Do010689.1 Do016599.1 Do025270.1
Do004124.1 Do025395.1 Do000685.1 Do000047.1 Do008989.1 Do002337.1 Do010568.1 Do026216.1 Do004502.1 Do002906.1 Do020718.1 Do019002.1 Do013618.1 Do017171.1 Do026706.1 Do023448.1 Do004836.1 Do013589.1 Do011477.1 Do018794.1 Do000220.1 Do006330.1 Do003996.1 Do014578.1 Do029541.1
Do012894.1 Do014298.1 Do015810.1 Do011765.1 Do015199.1 Do000328.1 Do014325.1 Do016570.1 Do001692.1 Do014541.1 Do006140.1 Do024121.1 Do030093.1 Do027908.1 Do014758.1 Do018065.1 Do013961.1 Do005122.1 Do030050.1 Do005871.1 Do010340.1 Do008359.1 Do016612.1 Do002697.1 Do015609.1
Do006610.1 Do022392.1 Do012694.1 Do010487.1 Do019273.1 Do022835.1 Do016331.1 Do013605.1 Do004064.1 Do026448.1 Do021723.1 Do028297.1 Do020427.1 Do000137.1 Do014909.1 Do019224.1 Do007175.1 Do023929.1 Do027445.1 Do029285.1 Do015027.1 Do007223.1 Do018736.1 Do014348.1 Do022643.1
Do012260.1 Do006098.1 Do012653.1 Do021299.1 Do010043.1 Do023677.1 Do007937.1 Do004997.1 Do029993.1 Do005641.1 Do002555.1 Do018504.1 Do003032.1 Do005529.1 Do018452.1 Do022104.1 Do021063.1 Do002882.1 Do014091.1 Do029637.1 Do009648.1 Do013858.1 Do020344.1 Do021476.1 Do013908.1
Do025633.1 Do019267.1 Do021676.1 Do006260.1 Do025139.1 Do014395.1 Do021977.1 Do016877.1 Do003295.1 Do014353.1 Do019060.1 Do026972.1 Do022834.1 Do020163.1 Do019688.1 Do007310.1 Do010944.1 Do000949.1 Do003776.1 Do017184.1 Do029082.1 Do014987.1 Do013835.1 Do028661.1 Do006759.1
Do014571.1 Do024060.1 Do014411.1 Do001520.1 Do027139.1 Do022226.1 Do002851.1 Do002765.1 Do013154.1 Do004876.1 Do007220.1 Do006900.1 Do026129.1 Do018421.1 Do024809.1 Do027878.1 Do005030.1 Do023065.1 Do005670.1 Do003226.1 Do001009.1 Do030033.1 Do014146.1 Do004338.1 Do011589.1
Do009571.1 Do018571.1 Do026535.1 Do016176.1 Do030097.1 Do020622.1 Do005425.1 Do011928.1 Do005335.1 Do016418.1 Do022454.1 Do018012.1 Do029903.1 Do028374.1 Do005397.1 Do024655.1 Do001241.1 Do029138.1 Do028691.1 Do015037.1 Do005316.1 Do021506.1 Do004655.1 Do012430.1 Do020295.1
Do018234.1 Do019553.1 Do011217.1 Do007021.1 Do022941.1 Do007371.1 Do002178.1 Do024724.1 Do002934.1 Do017467.1 Do011239.1 Do008237.1 Do024360.1 Do010846.1 Do015751.1 Do020781.1 Do017229.1 Do028700.1 Do017058.1 Do014790.1 Do022813.1 Do015485.1 Do028855.1 Do026613.1 Do011843.1
Do023238.1 Do006575.1 Do010404.1 Do008684.1 Do011338.1 Do021724.1 Do019877.1 Do009517.1 Do024461.1 Do013625.1 Do027836.1 Do003120.1 Do021821.1 Do005888.1 Do028158.1 Do009889.1 Do026108.1 Do024434.1 Do020287.1 Do029883.1 Do003955.1 Do027961.1 Do021337.1 Do022022.1 Do018924.1
Do013597.1 Do020008.1 Do029682.1 Do011419.1 Do011657.1 Do000897.1 Do008954.1 Do003453.1 Do015053.1 Do008598.1 Do023203.1 Do017328.1 Do007026.1 Do001660.1 Do000663.1 Do013723.1 Do003293.1 Do014800.1 Do013659.1 Do006478.1 Do018475.1 Do024509.1 Do009888.1 Do001647.1 Do017596.1
Do023916.1 Do004976.1 Do002900.1 Do021577.1 Do016527.1 Do017982.1 Do008894.1 Do013461.1 Do022726.1 Do023556.1 Do015381.1 Do021865.1 Do013415.1 Do012312.1 Do011599.1 Do001710.1 Do012480.1 Do030107.1 Do014677.1 Do008769.1 Do003411.1 Do027397.1 Do025323.1 Do017216.1 Do025970.1
Do028478.1 Do024780.1 Do002819.1 Do028960.1 Do005706.1 Do024834.1 Do014964.1 Do013562.1 Do011807.1 Do029403.1 Do023188.1 Do014891.1 Do025017.1 Do027079.1 Do004684.1 Do003564.1 Do005046.1 Do029318.1 Do001074.1 Do025220.1 Do009024.1 Do001082.1 Do001016.1 Do019151.1 Do001394.1
Do012692.1 Do000352.1 Do026235.1 Do013537.1 Do014897.1 Do003481.1 Do025356.1 Do007928.1 Do011982.1 Do007677.1 Do015491.1 Do015783.1 Do012198.1 Do029845.1 Do019033.1 Do002794.1 Do018439.1 Do021144.1 Do022369.1 Do014174.1 Do029268.1 Do008039.1 Do025642.1 Do018588.1 Do016928.1
Do014064.1 Do016793.1 Do009920.1 Do013119.1 Do000294.1 Do014855.1 Do004089.1 Do024023.1 Do024680.1 Do006451.1 Do001290.1 Do027200.1 Do002232.1 Do006921.1 Do005827.1 Do022472.1 Do023283.1 Do015813.1 Do018330.1 Do018859.1 Do005097.1 Do013639.1 Do003683.1 Do027730.1 Do001073.1
Do011585.1 Do010158.1 Do007333.1 Do009784.1 Do008136.1 Do008278.1 Do011387.1 Do018535.1 Do015955.1 Do018074.1 Do002827.1 Do018990.1 Do029846.1 Do027015.1 Do001196.1 Do028302.1 Do022429.1 Do022221.1 Do020845.1 Do021735.1 Do011237.1 Do018953.1 Do006058.1 Do008119.1 Do029090.1
Do007132.1 Do019048.1 Do024858.1 Do026747.1 Do027606.1 Do028834.1 Do006992.1 Do018790.1 Do004755.1 Do001180.1 Do029386.1 Do003654.1 Do011995.1 Do015359.1 Do018578.1 Do014175.1 Do028315.1 Do002847.1 Do014109.1 Do014196.1 Do003772.1 Do002179.1 Do022667.1 Do003263.1 Do008107.1
Do013023.1 Do009212.1 Do025587.1 Do005100.1 Do005500.1 Do029855.1 Do024529.1 Do008873.1 Do022766.1 Do013486.1 Do015763.1 Do001084.1 Do011318.1 Do010281.1 Do007153.1 Do010335.1 Do022054.1 Do028220.1 Do023654.1 Do027284.1 Do025911.1 Do015510.1 Do025762.1 Do009990.1 Do029974.1
Do000183.1 Do014972.1 Do019968.1 Do026135.1 Do027579.1 Do017094.1 Do013447.1 Do005648.1 Do020894.1 Do005616.1 Do012856.1 Do020128.1 Do014723.1 Do000769.1 Do010801.1 Do007754.1 Do007645.1 Do023241.1 Do020739.1 Do018911.1 Do010696.1 Do016026.1 Do015550.1 Do029107.1 Do027571.1
Do010273.1 Do004632.1 Do028122.1 Do022210.1 Do018597.1 Do017025.1 Do024658.1 Do014689.1 Do004614.1 Do006405.1 Do008449.1 Do000983.1 Do017488.1 Do008881.1 Do029710.1 Do028883.1 Do007293.1 Do017657.1 Do003887.1 Do019965.1 Do021493.1 Do019776.1 Do012269.1 Do006825.1 Do008517.1
Do010424.1 Do005947.1 Do012855.1 Do020260.1 Do015373.1 Do002962.1 Do014104.1 Do023150.1 Do003214.1 Do020968.1 Do024643.1 Do017434.1 Do025475.1 Do009109.1 Do013352.1 Do004114.1 Do006151.1 Do014680.1 Do000138.1 Do004352.1 Do024073.1 Do023050.1 Do023727.1 Do004921.1 Do021971.1
Do017367.1 Do013355.1 Do028837.1 Do006972.1 Do004891.1 Do019166.1 Do008946.1 Do029574.1 Do024171.1 Do027600.1 Do016062.1 Do022525.1 Do001274.1 Do013149.1 Do016000.1 Do026995.1 Do013442.1 Do022190.1 Do012474.1 Do003330.1 Do009871.1 Do003543.1 Do023062.1 Do020125.1 Do013668.1
Do000531.1 Do010071.1 Do014370.1 Do020177.1 Do028205.1 Do026520.1 Do027622.1 Do020142.1 Do017852.1 Do025583.1 Do002947.1 Do016799.1 Do017152.1 Do006292.1 Do022001.1 Do029951.1 Do011156.1 Do020592.1 Do019261.1 Do012505.1 Do012219.1 Do028426.1 Do020890.1 Do014750.1 Do012886.1
Do028706.1 Do025562.1 Do020066.1 Do025584.1 Do025239.1 Do020524.1 Do019032.1 Do007022.1 Do013013.1 Do006319.1 Do015096.1 Do000134.1 Do004495.1 Do022436.1 Do005423.1 Do022131.1 Do000872.1 Do006200.1 Do016798.1 Do029899.1 Do015661.1 Do010812.1 Do003477.1 Do017283.1 Do029450.1
Do000146.1 Do008192.1 Do007859.1 Do020070.1 Do002824.1 Do019088.1 Do022789.1 Do023029.1 Do007674.1 Do026320.1 Do002987.1 Do012558.1 Do023094.1 Do027726.1 Do021728.1 Do021438.1 Do029024.1 Do009748.1 Do002805.1 Do016126.1 Do021524.1 Do027061.1 Do017552.1 Do020153.1 Do012943.1
Do006934.1 Do029627.1 Do005896.1 Do013508.1 Do012578.1 Do007999.1 Do002643.1 Do012822.1 Do004804.1 Do017528.1 Do015253.1 Do014672.1 Do005295.1 Do004848.1 Do000206.1 Do007546.1 Do004895.1 Do006636.1 Do029440.1 Do029478.1 Do007244.1 Do003567.1 Do003835.1 Do028097.1 Do017659.1
Do007047.1 Do030096.1 Do026035.1 Do007890.1 Do005890.1 Do005176.1 Do002177.1 Do019771.1 Do009300.1 Do023793.1 Do028036.1 Do025700.1 Do013598.1 Do020911.1 Do003475.1 Do028312.1 Do004411.1 Do026452.1 Do018653.1 Do018088.1 Do027832.1 Do002199.1 Do007720.1 Do009075.1 Do004965.1
Do017475.1 Do016876.1 Do024093.1 Do009836.1 Do029923.1 Do018038.1 Do010887.1 Do006112.1 Do009487.1 Do021688.1 Do003504.1 Do022614.1 Do013966.1 Do004646.1 Do006329.1 Do004230.1 Do021298.1 Do011211.1 Do001043.1 Do017984.1 Do005420.1 Do023128.1 Do002139.1 Do010998.1 Do008854.1
Do015974.1 Do027508.1 Do014043.1 Do008690.1 Do029803.1 Do011071.1 Do006696.1 Do020190.1 Do009919.1 Do017616.1 Do004098.1 Do029282.1 Do006858.1 Do018823.1 Do018766.1 Do024530.1 Do028926.1 Do007271.1 Do024288.1 Do013760.1 Do022041.1 Do000205.1 Do018257.1 Do027459.1 Do007796.1
Do016336.1 Do018704.1 Do023933.1 Do029568.1 Do024660.1 Do004550.1 Do002715.1 Do005349.1 Do006340.1 Do009246.1 Do021353.1 Do008926.1 Do010787.1 Do000318.1 Do017676.1 Do026097.1 Do021141.1 Do016739.1 Do021043.1 Do008261.1 Do004491.1 Do016060.1 Do021205.1 Do000129.1 Do013650.1
Do019581.1 Do006962.1 Do003160.1 Do019513.1 Do001186.1 Do012355.1 Do007350.1 Do016291.1 Do011228.1 Do020914.1 Do025790.1 Do021231.1 Do007361.1 Do006453.1 Do020803.1 Do025791.1 Do019450.1 Do005715.1 Do007426.1 Do026330.1 Do013953.1 Do007823.1 Do013848.1 Do025325.1 Do026815.1
Do011513.1 Do012032.1 Do015377.1 Do009179.1 Do006663.1 Do023853.1 Do019767.1 Do006409.1 Do010183.1 Do002039.1 Do023327.1 Do006138.1 Do003034.1 Do010893.1 Do000656.1 Do013533.1 Do028985.1 Do019137.1 Do007742.1 Do006242.1 Do026601.1 Do007821.1 Do013844.1 Do002063.1 Do023174.1
Do016370.1 Do022192.1 Do017019.1 Do001491.1 Do020839.1 Do009582.1 Do010799.1 Do009147.1 Do012725.1 Do020846.1 Do024145.1 Do005958.1 Do024299.1 Do013215.1 Do004179.1 Do002587.1 Do020691.1 Do017155.1 Do017394.1 Do000397.1 Do022080.1 Do028704.1 Do028416.1 Do007581.1 Do017571.1
Do019967.1 Do006585.1 Do003827.1 Do005174.1 Do019428.1 Do011246.1 Do026412.1 Do003595.1 Do011487.1 Do016786.1 Do010475.1 Do017265.1 Do010157.1 Do020108.1 Do024386.1 Do004565.1 Do018463.1 Do027855.1 Do016013.1 Do010743.1 Do004395.1 Do003589.1 Do023272.1 Do008483.1 Do007488.1
Do027533.1 Do022612.1 Do027856.1 Do018536.1 Do015374.1 Do009133.1 Do018980.1 Do022410.1 Do010678.1 Do019744.1 Do016913.1 Do013011.1 Do004019.1 Do025502.1 Do007545.1 Do001441.1 Do011030.1 Do013470.1 Do027880.1 Do028299.1 Do026132.1 Do002605.1 Do016354.1 Do000429.1 Do008836.1
Do025702.1 Do029159.1 Do008382.1 Do021542.1 Do016683.1 Do022915.1 Do025351.1 Do012264.1 Do008130.1 Do004968.1 Do022694.1 Do011543.1 Do021373.1 Do016761.1 Do022971.1 Do029175.1 Do017103.1 Do016317.1 Do006679.1 Do022063.1 Do028254.1 Do004850.1 Do011533.1 Do028631.1 Do015121.1
Do001910.1 Do023560.1 Do012722.1 Do004955.1 Do016510.1 Do022732.1 Do018508.1 Do007631.1 Do014081.1 Do010835.1 Do012852.1 Do000579.1 Do015247.1 Do021516.1 Do006431.1 Do009704.1 Do025007.1 Do028141.1 Do009064.1 Do001204.1 Do023584.1 Do018260.1 Do028346.1 Do007595.1 Do022993.1
Do012757.1 Do013234.1 Do010283.1 Do008694.1 Do012190.1 Do003155.1 Do020462.1 Do011464.1 Do017489.1 Do009128.1 Do015360.1 Do025976.1 Do003450.1 Do017174.1 Do017493.1 Do020525.1 Do017075.1 Do019264.1 Do007447.1 Do025608.1 Do001325.1 Do000116.1 Do021894.1 Do015080.1 Do026034.1
Do009645.1 Do016756.1 Do027768.1 Do022333.1 Do012142.1 Do002019.1 Do023433.1 Do014574.1 Do023356.1 Do008168.1 Do016621.1 Do028920.1 Do012242.1 Do023534.1 Do021717.1 Do021108.1 Do002840.1 Do016300.1 Do027754.1 Do012770.1 Do017270.1 Do005242.1 Do004854.1 Do024058.1 Do001988.1
Do020265.1 Do012945.1 Do016250.1 Do017477.1 Do002438.1 Do020945.1 Do024939.1 Do015981.1 Do029481.1 Do000610.1 Do025604.1 Do025192.1 Do028610.1 Do021913.1 Do012948.1 Do002281.1 Do012403.1 Do010088.1 Do015657.1 Do023198.1 Do030059.1 Do004336.1 Do001048.1 Do012003.1 Do002745.1
Do016504.1 Do020304.1 Do004023.1 Do003284.1 Do026252.1 Do011200.1 Do025506.1 Do029248.1 Do025993.1 Do021213.1 Do000798.1 Do008108.1 Do026580.1 Do015589.1 Do006364.1 Do003593.1 Do025243.1 Do022337.1 Do014182.1 Do006253.1 Do011382.1 Do007305.1 Do013682.1 Do017736.1 Do020805.1
Do027462.1 Do017090.1 Do006486.1 Do010497.1 Do000988.1 Do021594.1 Do010133.1 Do008031.1 Do004363.1 Do026561.1 Do008051.1 Do006289.1 Do013068.1 Do021379.1 Do002937.1 Do023924.1 Do018646.1 Do020414.1 Do016111.1 Do007932.1 Do007547.1 Do028684.1 Do010384.1 Do013949.1 Do000552.1
Do016575.1 Do028379.1 Do019371.1 Do000612.1 Do023645.1 Do024046.1 Do008709.1 Do011443.1 Do003597.1 Do014364.1 Do006102.1 Do025942.1 Do001578.1 Do025958.1 Do005162.1 Do019185.1 Do006421.1 Do007412.1 Do008879.1 Do006638.1 Do021005.1 Do011359.1 Do016068.1 Do006455.1 Do011834.1
Do007328.1 Do004173.1 Do003256.1 Do003390.1 Do024821.1 Do011896.1 Do029982.1 Do003830.1 Do016218.1 Do022635.1 Do013885.1 Do015341.1 Do024096.1 Do016227.1 Do018529.1 Do025330.1 Do006176.1 Do008327.1 Do030137.1 Do010574.1 Do020014.1 Do017280.1 Do005024.1 Do010614.1 Do029435.1
Do007652.1 Do010223.1 Do017787.1 Do028800.1 Do016082.1 Do010170.1 Do002411.1 Do026836.1 Do019396.1 Do026925.1 Do009162.1 Do004319.1 Do009375.1 Do000125.1 Do022062.1 Do013375.1 Do006032.1 Do003428.1 Do008760.1 Do015225.1 Do027709.1 Do015408.1 Do004685.1 Do011026.1 Do012159.1
Do011341.1 Do014170.1 Do022905.1 Do014387.1 Do018534.1 Do014929.1 Do027456.1 Do018289.1 Do020751.1 Do000295.1 Do026477.1 Do028438.1 Do017915.1 Do015636.1 Do000934.1 Do010130.1 Do008782.1 Do009964.1 Do029049.1 Do027751.1 Do000424.1 Do012299.1 Do002364.1 Do005352.1 Do001149.1
Do024713.1 Do001726.1 Do028309.1 Do000485.1 Do013183.1 Do026615.1 Do013637.1 Do012318.1 Do015859.1 Do012754.1 Do000967.1 Do011259.1 Do027678.1 Do022281.1 Do001921.1 Do020648.1 Do020047.1 Do006003.1 Do006433.1 Do024436.1 Do030142.1 Do005408.1 Do012031.1 Do013086.1 Do025326.1
Do020893.1 Do026589.1 Do007353.1 Do022765.1 Do029291.1 Do014169.1 Do028580.1 Do027819.1 Do024819.1 Do028950.1 Do018639.1 Do016590.1 Do002648.1 Do012581.1 Do017130.1 Do018402.1 Do012677.1 Do009772.1 Do024578.1 Do017298.1 Do021595.1 Do016124.1 Do018603.1 Do004882.1 Do021357.1
Do019605.1 Do007718.1 Do021511.1 Do001604.1 Do024799.1 Do029102.1 Do011899.1 Do009009.1 Do010326.1 Do022692.1 Do023237.1 Do009727.1 Do026463.1 Do027817.1 Do009902.1 Do003710.1 Do020213.1 Do023969.1 Do004414.1 Do026422.1 Do015148.1 Do000954.1 Do012514.1 Do019697.1 Do002849.1
Do011581.1 Do008132.1 Do018469.1 Do011652.1 Do025829.1 Do008573.1 Do002820.1 Do015071.1 Do024130.1 Do016294.1 Do004589.1 Do025973.1 Do015443.1 Do009384.1 Do019514.1 Do009152.1 Do015617.1 Do019296.1 Do020300.1 Do011174.1 Do005399.1 Do018057.1 Do021057.1 Do008011.1 Do011374.1
Do015688.1 Do024100.1 Do016927.1 Do012259.1 Do010573.1 Do018647.1 Do016485.1 Do004372.1 Do009429.1 Do019834.1 Do021842.1 Do008826.1 Do023723.1 Do014919.1 Do023025.1 Do015962.1 Do004000.1 Do012858.1 Do020987.1 Do020433.1 Do020141.1 Do019610.1 Do003080.1 Do023995.1 Do015768.1
Do013165.1 Do022501.1 Do005620.1 Do018824.1 Do012724.1 Do016500.1 Do020701.1 Do017774.1 Do025771.1 Do009103.1 Do012927.1 Do002314.1 Do016635.1 Do019247.1 Do000447.1 Do010450.1 Do017315.1 Do015717.1 Do014831.1 Do002239.1 Do015698.1 Do006628.1 Do002732.1 Do002653.1 Do007981.1
Do009800.1 Do020921.1 Do027999.1 Do018594.1 Do004987.1 Do003161.1 Do009267.1 Do013443.1 Do007726.1 Do020660.1 Do026021.1 Do021173.1 Do018526.1 Do010004.1 Do013516.1 Do008176.1 Do018759.1 Do003213.1 Do029452.1 Do017592.1 Do015023.1 Do006902.1 Do004872.1 Do019372.1
